Glyoxylate and dicarboxylate metabolism - Thermodesulfovibrio obliviosus
KEGG pathway tob00630
Organism: Thermodesulfovibrio obliviosus (Prokaryotes > Bacteria > Nitrospirota > Thermodesulfovibrio)
Projected from a reference pathway through KEGG orthologs, so not all of it need apply to this organism.
Only part of this genome's gene assignments is listed here.
Class: Metabolism > Carbohydrate metabolism

[Reactions]
  2-Phosphoglycolate => Glycolate. 2-Phosphoglycolate + H2O <=> Glycolate + Orthophosphate (R01334, EC 3.1.3.18). Catalysed by phosphoglycolate phosphatase: V4D31_01785.
  Glycolate + Oxygen <=> Glyoxylate + Hydrogen peroxide (R00475, EC 1.1.3.15). Catalysed by glycolate dehydrogenase FAD-linked subunit: V4D31_07130.
  Glycine => L-Serine. 5,10-Methylenetetrahydrofolate + Glycine + H2O <=> Tetrahydrofolate + L-Serine (R00945, EC 2.1.2.1). Catalysed by glycine hydroxymethyltransferase: glyA (V4D31_07515).
  Glycine => Ammonia. Glycine + Tetrahydrofolate + NAD+ <=> 5,10-Methylenetetrahydrofolate + Ammonia + CO2 + NADH + H+ (R01221, EC 1.4.1.27). Catalysed by dihydrolipoyl dehydrogenase: lpdA (V4D31_04420); glycine cleavage system H protein: gcvH (V4D31_04425).
  (S)-Malate <=> Oxaloacetate. (S)-Malate + NAD+ <=> Oxaloacetate + NADH + H+ (R00342, EC 1.1.1.37). Catalysed by malate dehydrogenase: mdh (V4D31_02870).
  Formate <=> CO2. Formate + NAD+ <=> H+ + CO2 + NADH (R00519, EC 1.17.1.9). Catalysed by formate dehydrogenase major subunit: fdnG (V4D31_03570); formate dehydrogenase iron-sulfur subunit: V4D31_03575.
  Glycolate => Glyoxylate. Glycolate + Acceptor <=> Glyoxylate + Reduced acceptor (R00476, EC 1.1.99.14). Catalysed by glycolate dehydrogenase FAD-linked subunit: V4D31_07130.
  Acetate => Acetyl-CoA. ATP + Acetate + CoA <=> AMP + Diphosphate + Acetyl-CoA (R00235, EC 6.2.1.1). Catalysed by acetyl-CoA synthetase: acs (V4D31_00815).
